Regulon: maker-scaffold3763-augustus-gene-1.42 targets
Species: Eragrostis tef
Database: PlantRegMap
Method: promoter scan with the factor's binding motif, no further support

Genes with the motif in their promoter (739):
maker-scaffold3476-augustus-gene-0.41, maker-scaffold7662-augustus-gene-0.32, maker-scaffold5814-augustus-gene-0.21, maker-scaffold110-augustus-gene-1.32, maker-scaffold2443-snap-gene-2.39, maker-scaffold4729-snap-gene-1.9, maker-scaffold8601-augustus-gene-0.36, snap_masked-scaffold5176-abinit-gene-0.5, maker-scaffold13255-snap-gene-0.17, maker-scaffold7379-augustus-gene-1.35, maker-scaffold10262-snap-gene-0.1, maker-scaffold297-augustus-gene-0.40, snap_masked-scaffold1197-abinit-gene-2.24, augustus_masked-scaffold4438-abinit-gene-0.12, maker-scaffold1815-augustus-gene-0.37, maker-scaffold633-snap-gene-2.29, maker-scaffold779-snap-gene-0.33, maker-scaffold1188-augustus-gene-0.22, maker-scaffold1429-augustus-gene-3.20, maker-scaffold1493-augustus-gene-1.33, maker-scaffold141-snap-gene-0.42, augustus_masked-scaffold5306-abinit-gene-0.5, maker-scaffold957-augustus-gene-0.37, maker-scaffold6409-augustus-gene-0.33, maker-scaffold322-augustus-gene-0.28,
maker-scaffold4175-augustus-gene-0.32, maker-scaffold1813-augustus-gene-1.26, maker-scaffold4249-snap-gene-1.36, maker-scaffold4919-snap-gene-0.48, maker-scaffold8583-snap-gene-0.32, maker-scaffold2222-augustus-gene-0.7, maker-scaffold8601-snap-gene-1.11, maker-scaffold2717-augustus-gene-1.23, snap_masked-scaffold2497-abinit-gene-1.28, maker-scaffold733-snap-gene-0.37, maker-scaffold15439-snap-gene-0.1, maker-scaffold3674-augustus-gene-1.31, maker-scaffold2242-augustus-gene-1.16, maker-scaffold12566-snap-gene-0.21, maker-scaffold830-augustus-gene-0.30, augustus_masked-scaffold8753-abinit-gene-0.5, maker-scaffold71-augustus-gene-0.34, maker-scaffold9750-augustus-gene-0.42, maker-scaffold20-augustus-gene-1.39, maker-scaffold7686-snap-gene-1.56, snap_masked-scaffold18960-abinit-gene-0.2, maker-scaffold4646-augustus-gene-0.29, maker-scaffold7725-snap-gene-0.0, snap_masked-scaffold17886-abinit-gene-0.4, snap_masked-scaffold6727-abinit-gene-0.17,
maker-scaffold3829-augustus-gene-0.49, maker-scaffold981-snap-gene-1.39, maker-scaffold263-snap-gene-0.51, maker-scaffold1782-snap-gene-0.38, augustus_masked-scaffold214-abinit-gene-1.10, maker-scaffold7921-augustus-gene-0.24, maker-scaffold11427-snap-gene-0.44, maker-scaffold638-augustus-gene-0.30, maker-scaffold13803-snap-gene-0.33, maker-scaffold6549-snap-gene-0.44, maker-scaffold6950-snap-gene-1.42, maker-scaffold15942-snap-gene-0.24, maker-scaffold5410-augustus-gene-0.20, maker-scaffold4484-snap-gene-0.35, maker-scaffold15847-augustus-gene-0.24, maker-scaffold3255-augustus-gene-0.39, maker-scaffold4404-augustus-gene-0.24, maker-scaffold8554-augustus-gene-1.16, maker-C8331245-snap-gene-0.2, maker-scaffold774-snap-gene-1.31, augustus_masked-scaffold8463-abinit-gene-0.8, maker-scaffold4431-snap-gene-2.32, maker-scaffold2209-snap-gene-1.56, maker-scaffold101-snap-gene-1.41, maker-scaffold409-augustus-gene-2.48,
augustus_masked-scaffold5193-abinit-gene-0.16, maker-scaffold3896-snap-gene-0.30, maker-scaffold6812-augustus-gene-2.24, maker-scaffold13736-augustus-gene-0.5, maker-scaffold2103-snap-gene-0.27, maker-scaffold1710-augustus-gene-0.15, augustus_masked-scaffold3493-abinit-gene-0.0, snap_masked-scaffold8084-abinit-gene-0.11, maker-scaffold435-augustus-gene-1.36, augustus_masked-scaffold141-abinit-gene-1.9, augustus_masked-scaffold848-abinit-gene-0.3, maker-scaffold4399-snap-gene-0.34, maker-scaffold1962-augustus-gene-0.34, maker-scaffold12077-augustus-gene-0.53, maker-scaffold824-snap-gene-0.20, maker-scaffold5772-augustus-gene-0.14, maker-C8355783-augustus-gene-0.2, maker-scaffold8421-augustus-gene-0.23, maker-scaffold1753-augustus-gene-1.21, maker-scaffold1362-augustus-gene-1.34, snap_masked-scaffold204-abinit-gene-0.36, maker-scaffold9972-snap-gene-0.53, maker-scaffold9334-augustus-gene-0.24, maker-scaffold1007-snap-gene-0.46, snap_masked-scaffold12897-abinit-gene-0.9,
maker-scaffold4723-snap-gene-1.46, maker-scaffold640-augustus-gene-0.26, augustus_masked-scaffold10996-abinit-gene-0.7, maker-scaffold395-augustus-gene-1.22, maker-scaffold738-snap-gene-0.36, maker-scaffold2432-augustus-gene-0.27, maker-scaffold5062-snap-gene-2.57, maker-scaffold10663-snap-gene-0.29, maker-scaffold461-snap-gene-3.32, maker-scaffold3626-snap-gene-0.45, maker-scaffold2229-snap-gene-1.40, maker-scaffold1360-snap-gene-1.32, maker-scaffold4334-augustus-gene-0.5, augustus_masked-scaffold12670-abinit-gene-0.1, maker-scaffold8-augustus-gene-0.52, maker-scaffold1996-snap-gene-2.39, augustus_masked-scaffold10791-abinit-gene-0.10, snap_masked-scaffold3345-abinit-gene-0.24, maker-scaffold3973-snap-gene-1.44, maker-scaffold4056-snap-gene-1.42, maker-scaffold7232-augustus-gene-0.25, maker-scaffold2598-augustus-gene-1.19, maker-scaffold3854-snap-gene-0.41, augustus_masked-scaffold10741-abinit-gene-0.0, maker-scaffold7483-augustus-gene-0.18,
maker-scaffold9388-snap-gene-0.23, maker-scaffold5675-snap-gene-0.35, maker-scaffold449-augustus-gene-1.34, maker-scaffold7360-augustus-gene-0.18, maker-scaffold1783-snap-gene-0.24, maker-scaffold684-augustus-gene-1.12, maker-scaffold4577-augustus-gene-0.12, maker-scaffold1522-augustus-gene-1.15, maker-scaffold7245-augustus-gene-1.16, maker-scaffold5332-snap-gene-0.37, maker-scaffold2046-augustus-gene-1.38, maker-scaffold11185-augustus-gene-0.19, augustus_masked-scaffold5742-abinit-gene-1.1, maker-scaffold69-snap-gene-0.37, maker-scaffold1235-augustus-gene-0.25, maker-scaffold4194-augustus-gene-4.10, maker-scaffold766-snap-gene-0.50, maker-scaffold9193-augustus-gene-0.27, maker-scaffold5923-snap-gene-0.30, maker-scaffold3061-snap-gene-0.37, maker-scaffold1325-snap-gene-0.29, maker-scaffold3359-snap-gene-0.15, maker-scaffold2134-snap-gene-0.41, maker-scaffold931-augustus-gene-1.23, maker-scaffold1272-augustus-gene-1.37,
maker-scaffold3662-augustus-gene-0.12, maker-scaffold356-augustus-gene-1.34, maker-scaffold1407-augustus-gene-2.39, augustus_masked-scaffold6831-abinit-gene-0.9, maker-scaffold9471-augustus-gene-0.25, maker-scaffold11946-augustus-gene-0.25, maker-scaffold7968-augustus-gene-1.34, maker-scaffold7852-augustus-gene-0.24, maker-scaffold521-augustus-gene-0.23, snap_masked-scaffold426-abinit-gene-1.13, maker-scaffold4428-augustus-gene-0.32, maker-scaffold3368-snap-gene-1.39, maker-scaffold654-augustus-gene-0.32, maker-scaffold1063-snap-gene-1.19, maker-scaffold552-snap-gene-0.40, maker-scaffold4037-augustus-gene-1.37, maker-scaffold7608-snap-gene-0.40, maker-scaffold282-augustus-gene-0.29, maker-scaffold1886-snap-gene-1.53, maker-scaffold4537-snap-gene-0.30, maker-scaffold1430-augustus-gene-1.8, maker-scaffold4643-augustus-gene-0.11, maker-scaffold1825-snap-gene-0.30, snap_masked-scaffold8973-abinit-gene-0.13, snap_masked-scaffold1211-abinit-gene-0.27,
maker-scaffold398-snap-gene-0.44, maker-scaffold5864-snap-gene-0.20, augustus_masked-scaffold5329-abinit-gene-0.10, maker-scaffold20583-snap-gene-0.13, maker-C8424857-augustus-gene-0.2, maker-scaffold9617-snap-gene-0.17, maker-scaffold2397-augustus-gene-1.37, maker-scaffold2910-snap-gene-2.46, maker-scaffold1728-augustus-gene-0.39, maker-scaffold9679-augustus-gene-0.3, maker-scaffold5421-augustus-gene-0.42, maker-scaffold8403-augustus-gene-0.28, maker-scaffold6306-snap-gene-0.45, maker-scaffold6444-snap-gene-0.25, maker-scaffold6153-augustus-gene-0.41, snap_masked-scaffold1023-abinit-gene-0.18, maker-scaffold1302-augustus-gene-2.38, maker-scaffold3688-augustus-gene-0.30, maker-scaffold902-augustus-gene-0.40, maker-scaffold2913-augustus-gene-3.33, maker-scaffold48-snap-gene-3.57, augustus_masked-scaffold4480-abinit-gene-0.1, maker-scaffold3295-snap-gene-0.8, maker-scaffold2380-snap-gene-1.41, maker-scaffold12662-augustus-gene-0.22,
maker-scaffold8130-augustus-gene-0.9, maker-scaffold8554-augustus-gene-0.34, augustus_masked-scaffold1886-abinit-gene-1.11, maker-scaffold3078-snap-gene-1.26, maker-scaffold5807-snap-gene-0.35, maker-scaffold426-snap-gene-1.51, augustus_masked-scaffold1798-abinit-gene-0.11, maker-scaffold17001-snap-gene-0.21, maker-scaffold6771-augustus-gene-0.40, maker-scaffold483-augustus-gene-0.5, maker-scaffold7272-augustus-gene-0.13, maker-scaffold4316-snap-gene-0.31, maker-scaffold9319-augustus-gene-1.15, snap_masked-scaffold425-abinit-gene-0.28, maker-scaffold4514-augustus-gene-0.17, snap_masked-scaffold389-abinit-gene-2.27, snap_masked-scaffold22-abinit-gene-1.17, maker-scaffold2346-snap-gene-0.0, maker-scaffold4235-augustus-gene-1.9, maker-scaffold3749-augustus-gene-0.33, maker-scaffold1372-augustus-gene-1.35, snap_masked-scaffold4349-abinit-gene-2.18, maker-scaffold6009-snap-gene-0.21, maker-scaffold3858-augustus-gene-1.17, maker-scaffold1942-snap-gene-1.38,
maker-scaffold2894-augustus-gene-1.27, maker-scaffold2641-snap-gene-0.30, snap_masked-scaffold1062-abinit-gene-3.23, maker-scaffold6334-augustus-gene-0.18, maker-scaffold122-snap-gene-0.41, maker-scaffold453-augustus-gene-2.23, maker-scaffold4872-snap-gene-0.23, maker-scaffold19563-snap-gene-0.3, maker-scaffold2964-augustus-gene-1.43, maker-scaffold10630-augustus-gene-0.37, maker-scaffold7192-snap-gene-0.46, maker-scaffold433-augustus-gene-2.54, maker-scaffold1506-augustus-gene-0.18, maker-scaffold1280-snap-gene-1.44, maker-scaffold913-augustus-gene-0.26, maker-scaffold8553-snap-gene-0.26, maker-scaffold5018-snap-gene-1.43, maker-scaffold4064-snap-gene-0.41, maker-scaffold1083-snap-gene-1.51, maker-scaffold10898-snap-gene-0.25, maker-scaffold327-snap-gene-0.5, maker-scaffold3469-augustus-gene-0.16, maker-scaffold3412-augustus-gene-2.36, maker-scaffold525-snap-gene-3.51, maker-scaffold7646-augustus-gene-0.19,
snap_masked-scaffold194-abinit-gene-0.9, snap_masked-scaffold7999-abinit-gene-0.6, augustus_masked-scaffold1042-abinit-gene-0.4, maker-scaffold320-snap-gene-0.29, maker-scaffold5062-augustus-gene-0.37, maker-scaffold2033-augustus-gene-0.35, maker-scaffold3820-augustus-gene-0.49, maker-scaffold1580-augustus-gene-0.26, maker-scaffold11450-augustus-gene-0.38, maker-scaffold6918-augustus-gene-1.23, augustus_masked-scaffold6669-abinit-gene-0.1, maker-scaffold9823-augustus-gene-0.15, maker-scaffold9013-snap-gene-0.29, maker-scaffold3572-snap-gene-0.45, maker-scaffold6469-snap-gene-0.40, maker-scaffold4264-snap-gene-0.32, snap_masked-scaffold1239-abinit-gene-0.17, snap_masked-scaffold2533-abinit-gene-1.14, maker-scaffold5477-augustus-gene-0.29, maker-scaffold1346-augustus-gene-1.45, maker-scaffold11183-snap-gene-0.10, maker-scaffold9182-augustus-gene-0.36, maker-scaffold2721-augustus-gene-0.19, maker-scaffold4316-snap-gene-1.53, maker-scaffold140-snap-gene-1.18,
maker-scaffold7338-snap-gene-0.37, augustus_masked-scaffold1020-abinit-gene-0.4, maker-scaffold1034-snap-gene-1.31, maker-scaffold4604-augustus-gene-0.37, maker-scaffold1405-augustus-gene-1.46, maker-scaffold159-augustus-gene-0.27, snap_masked-scaffold181-abinit-gene-1.43, maker-scaffold5897-augustus-gene-0.31, augustus_masked-scaffold2476-abinit-gene-1.11, augustus_masked-scaffold9182-abinit-gene-0.2, maker-scaffold3267-snap-gene-0.36, maker-scaffold4011-snap-gene-0.42, augustus_masked-scaffold7233-abinit-gene-0.1, snap_masked-scaffold4618-abinit-gene-0.3, maker-scaffold3774-augustus-gene-2.39, maker-scaffold520-snap-gene-2.57, maker-scaffold8810-snap-gene-0.43, maker-scaffold22236-snap-gene-0.2, maker-scaffold9423-snap-gene-0.59, maker-scaffold3047-snap-gene-0.45, maker-scaffold955-augustus-gene-0.35, maker-scaffold2790-augustus-gene-0.38, maker-scaffold882-snap-gene-1.52, maker-scaffold1974-augustus-gene-0.11, maker-scaffold940-snap-gene-0.47,
maker-scaffold282-augustus-gene-0.27, maker-scaffold4569-augustus-gene-1.20, maker-scaffold8624-snap-gene-0.20, augustus_masked-scaffold4842-abinit-gene-0.4, maker-scaffold5240-augustus-gene-1.33, maker-scaffold11737-augustus-gene-0.8, maker-scaffold1063-snap-gene-1.21, maker-scaffold2660-snap-gene-0.28, maker-scaffold2694-snap-gene-1.33, maker-scaffold1003-snap-gene-1.41, maker-scaffold3058-augustus-gene-0.20, snap_masked-scaffold5289-abinit-gene-0.12, maker-scaffold879-augustus-gene-1.36, maker-scaffold3211-augustus-gene-0.25, maker-scaffold2133-snap-gene-0.31, snap_masked-scaffold2721-abinit-gene-0.8, augustus_masked-scaffold4239-abinit-gene-0.5, snap_masked-scaffold1104-abinit-gene-1.20, maker-scaffold7541-augustus-gene-0.13, maker-scaffold2256-augustus-gene-0.31, maker-scaffold1951-augustus-gene-1.24, maker-scaffold9975-augustus-gene-0.50, maker-scaffold20-snap-gene-1.54, maker-scaffold7488-snap-gene-0.26, snap_masked-scaffold1621-abinit-gene-1.21,
maker-scaffold1342-augustus-gene-0.22, maker-scaffold504-augustus-gene-1.27, maker-scaffold4224-snap-gene-1.34, maker-scaffold1039-snap-gene-0.54, augustus_masked-scaffold3495-abinit-gene-0.2, maker-scaffold2578-augustus-gene-1.27, augustus_masked-scaffold1052-abinit-gene-0.0, maker-scaffold3001-snap-gene-0.22, maker-scaffold11954-augustus-gene-0.16, maker-scaffold2021-augustus-gene-1.30, maker-scaffold3266-snap-gene-1.34, maker-scaffold10783-snap-gene-0.28, maker-scaffold3460-snap-gene-1.30, maker-scaffold2491-snap-gene-0.45, maker-scaffold1280-snap-gene-1.43, maker-scaffold16401-augustus-gene-0.8, maker-scaffold5601-augustus-gene-0.35, maker-scaffold5027-augustus-gene-0.9, augustus_masked-scaffold3524-abinit-gene-1.1, maker-scaffold3894-augustus-gene-0.15, maker-scaffold3774-snap-gene-2.44, maker-scaffold5674-augustus-gene-0.32, augustus_masked-scaffold3400-abinit-gene-2.3, maker-scaffold1027-augustus-gene-0.23, augustus_masked-scaffold1197-abinit-gene-0.3,
maker-scaffold9119-augustus-gene-0.39, maker-scaffold10372-augustus-gene-0.19, maker-scaffold5719-snap-gene-0.41, maker-scaffold5153-augustus-gene-1.13, maker-scaffold2616-augustus-gene-2.31, augustus_masked-scaffold4414-abinit-gene-0.0, maker-scaffold4005-augustus-gene-0.24, maker-scaffold1278-snap-gene-3.23, maker-scaffold3368-snap-gene-0.47, snap_masked-scaffold1980-abinit-gene-0.24, maker-scaffold3409-snap-gene-0.14, maker-scaffold9718-snap-gene-0.18, maker-scaffold389-augustus-gene-2.39, maker-scaffold1856-snap-gene-0.21, maker-scaffold3688-augustus-gene-1.32, maker-scaffold854-snap-gene-0.41, maker-scaffold3524-augustus-gene-2.26, maker-scaffold12799-snap-gene-0.11, maker-scaffold214-snap-gene-2.66, augustus_masked-scaffold3308-abinit-gene-1.9, maker-scaffold2600-augustus-gene-2.35, maker-scaffold176-augustus-gene-0.37, maker-scaffold7892-snap-gene-0.46, maker-scaffold8825-snap-gene-0.46, maker-scaffold3435-augustus-gene-1.41,
maker-scaffold7420-snap-gene-0.26, snap_masked-scaffold2972-abinit-gene-1.33, maker-scaffold5185-augustus-gene-0.8, maker-scaffold4871-augustus-gene-0.31, maker-scaffold271-augustus-gene-3.41, maker-scaffold6824-snap-gene-0.42, maker-scaffold1017-snap-gene-0.30, maker-scaffold5350-snap-gene-1.55, maker-scaffold9572-augustus-gene-0.14, maker-scaffold1235-augustus-gene-1.11, maker-scaffold7373-snap-gene-0.23, maker-scaffold6062-snap-gene-1.33, maker-scaffold450-snap-gene-2.17, snap_masked-scaffold383-abinit-gene-1.11, maker-scaffold2695-snap-gene-0.39, maker-scaffold4636-augustus-gene-1.48, maker-scaffold1124-augustus-gene-0.10, maker-scaffold3064-snap-gene-0.25, snap_masked-scaffold2522-abinit-gene-1.12, maker-scaffold1691-augustus-gene-0.34, maker-scaffold7400-augustus-gene-0.13, maker-scaffold814-augustus-gene-1.19, maker-scaffold13262-snap-gene-0.11, augustus_masked-scaffold3979-abinit-gene-1.0, maker-scaffold2355-snap-gene-0.29,
maker-scaffold2536-augustus-gene-0.41, maker-scaffold2847-augustus-gene-1.37, maker-scaffold2857-augustus-gene-1.20, maker-scaffold6918-augustus-gene-1.26, snap_masked-scaffold7695-abinit-gene-0.13, maker-scaffold184-snap-gene-1.28, augustus_masked-scaffold4752-abinit-gene-2.0, maker-scaffold993-snap-gene-1.9, maker-scaffold4227-snap-gene-0.27, augustus_masked-scaffold6425-abinit-gene-3.1, maker-scaffold8069-augustus-gene-0.11, maker-scaffold254-snap-gene-2.28, maker-scaffold9442-augustus-gene-1.9, maker-scaffold7662-snap-gene-0.47, maker-scaffold599-snap-gene-1.40, maker-scaffold1668-snap-gene-0.47, maker-scaffold433-snap-gene-0.37, maker-scaffold3426-augustus-gene-0.17, augustus_masked-scaffold13427-abinit-gene-0.0, snap_masked-scaffold2957-abinit-gene-0.11, maker-scaffold1372-augustus-gene-0.29, maker-scaffold9726-augustus-gene-0.12, maker-scaffold8839-augustus-gene-0.27, maker-scaffold10845-snap-gene-0.21, maker-scaffold8349-augustus-gene-0.20,
maker-scaffold3586-augustus-gene-0.18, maker-scaffold6153-snap-gene-0.46, maker-scaffold11043-snap-gene-0.14, augustus_masked-scaffold9992-abinit-gene-0.10, maker-scaffold1350-augustus-gene-0.16, snap_masked-scaffold879-abinit-gene-1.18, maker-scaffold1404-augustus-gene-2.21, maker-scaffold2355-augustus-gene-0.23, maker-scaffold321-augustus-gene-1.31, maker-scaffold6245-augustus-gene-1.22, snap_masked-scaffold14029-abinit-gene-0.14, maker-scaffold2580-snap-gene-0.31, maker-scaffold1119-augustus-gene-0.32, snap_masked-scaffold1665-abinit-gene-0.15, snap_masked-scaffold3854-abinit-gene-1.11, maker-scaffold3542-augustus-gene-0.18, augustus_masked-scaffold10511-abinit-gene-0.0, maker-scaffold1638-augustus-gene-0.8, snap_masked-scaffold12539-abinit-gene-0.9, maker-scaffold4373-snap-gene-0.26, maker-scaffold683-snap-gene-0.65, maker-scaffold746-augustus-gene-0.44, maker-scaffold1522-snap-gene-0.29, maker-scaffold13703-snap-gene-0.12, augustus_masked-C8357725-abinit-gene-0.0,
maker-scaffold3716-snap-gene-2.29, maker-scaffold3795-snap-gene-0.36, maker-scaffold9197-snap-gene-0.37, maker-scaffold9910-augustus-gene-0.15, maker-scaffold5860-augustus-gene-0.27, augustus_masked-scaffold781-abinit-gene-3.5, augustus_masked-scaffold12876-abinit-gene-0.3, maker-scaffold202-snap-gene-0.34, maker-scaffold1564-augustus-gene-0.12, maker-scaffold4453-snap-gene-1.14, augustus_masked-scaffold11803-abinit-gene-0.1, maker-scaffold7689-augustus-gene-0.51, maker-scaffold2880-snap-gene-0.33, snap_masked-scaffold1599-abinit-gene-1.10, snap_masked-scaffold5486-abinit-gene-2.41, maker-scaffold5733-augustus-gene-0.23, maker-scaffold1459-augustus-gene-0.39, maker-scaffold2435-augustus-gene-1.28, maker-scaffold6459-augustus-gene-0.26, maker-scaffold1676-snap-gene-0.35, maker-scaffold2762-augustus-gene-0.30, maker-scaffold11335-snap-gene-0.14, maker-scaffold10044-snap-gene-0.34, maker-scaffold10812-snap-gene-0.14, maker-scaffold2426-snap-gene-0.44,
maker-scaffold2790-augustus-gene-0.36, maker-scaffold7555-snap-gene-0.8, augustus_masked-scaffold5871-abinit-gene-0.8, maker-scaffold100-snap-gene-1.60, maker-scaffold1676-augustus-gene-0.30, maker-scaffold4305-augustus-gene-0.35, maker-scaffold8989-snap-gene-0.1, maker-scaffold3091-snap-gene-0.49, maker-scaffold4884-augustus-gene-0.32, maker-scaffold2381-augustus-gene-1.23, snap_masked-scaffold190-abinit-gene-0.16, maker-scaffold4116-snap-gene-1.45, maker-scaffold4163-augustus-gene-1.30, maker-scaffold7405-augustus-gene-0.10, maker-scaffold14136-snap-gene-0.0, maker-scaffold5768-augustus-gene-1.26, maker-scaffold3120-augustus-gene-0.25, maker-scaffold2788-augustus-gene-3.42, snap_masked-scaffold1215-abinit-gene-0.15, maker-scaffold6231-augustus-gene-0.27, snap_masked-scaffold4438-abinit-gene-0.18, maker-scaffold5535-snap-gene-1.37, maker-scaffold2938-augustus-gene-1.59, maker-scaffold1673-snap-gene-0.66, maker-scaffold472-augustus-gene-0.15,
maker-scaffold12491-augustus-gene-0.12, maker-scaffold1824-augustus-gene-0.39, maker-scaffold1772-augustus-gene-1.34, maker-scaffold5194-augustus-gene-0.24, maker-scaffold1543-augustus-gene-0.28, snap_masked-scaffold3553-abinit-gene-0.8, maker-scaffold9725-snap-gene-0.29, maker-scaffold843-augustus-gene-0.26, maker-scaffold1391-snap-gene-0.35, maker-scaffold2154-snap-gene-1.26, maker-scaffold10365-snap-gene-0.42, maker-scaffold16636-augustus-gene-0.12, maker-scaffold5567-snap-gene-1.51, maker-scaffold1421-augustus-gene-0.30, augustus_masked-scaffold2854-abinit-gene-0.13, maker-scaffold664-augustus-gene-3.34, maker-scaffold3190-augustus-gene-0.26, maker-scaffold2340-augustus-gene-1.27, maker-scaffold4103-augustus-gene-2.43, snap_masked-scaffold1429-abinit-gene-3.19, maker-scaffold904-augustus-gene-1.44, maker-scaffold906-snap-gene-0.50, augustus_masked-scaffold2372-abinit-gene-1.11, maker-scaffold6799-augustus-gene-0.23, augustus_masked-scaffold4696-abinit-gene-1.0,
snap_masked-scaffold700-abinit-gene-1.8, maker-scaffold2731-snap-gene-0.21, maker-scaffold727-snap-gene-0.35, maker-scaffold8262-snap-gene-1.18, snap_masked-scaffold356-abinit-gene-1.14, maker-scaffold3127-snap-gene-0.48, maker-scaffold1365-augustus-gene-1.55, maker-scaffold4480-augustus-gene-0.23, maker-scaffold6571-augustus-gene-1.21, snap_masked-scaffold6382-abinit-gene-0.11, maker-scaffold2372-snap-gene-3.56, maker-scaffold5002-augustus-gene-1.30, maker-scaffold1004-snap-gene-0.44, maker-scaffold5749-augustus-gene-0.39, augustus_masked-scaffold2617-abinit-gene-0.0, maker-scaffold13167-snap-gene-0.14, maker-scaffold5534-snap-gene-1.44, maker-scaffold4371-augustus-gene-0.31, maker-scaffold651-snap-gene-0.50, maker-scaffold493-augustus-gene-1.41, maker-scaffold3360-snap-gene-0.26, maker-scaffold2251-snap-gene-0.26, maker-scaffold2492-augustus-gene-0.32, maker-scaffold4384-snap-gene-0.18, maker-scaffold2342-augustus-gene-1.6,
maker-scaffold3379-snap-gene-1.13, maker-scaffold462-snap-gene-2.42, maker-scaffold3389-snap-gene-0.26, snap_masked-scaffold3771-abinit-gene-0.28, maker-scaffold1334-augustus-gene-0.40, maker-scaffold5871-augustus-gene-0.37, maker-scaffold585-snap-gene-1.72, maker-scaffold1242-augustus-gene-0.5, maker-scaffold14978-augustus-gene-0.2, maker-scaffold1327-augustus-gene-5.48, maker-scaffold12566-snap-gene-0.20, maker-scaffold4671-augustus-gene-1.43, maker-scaffold3628-snap-gene-0.42, maker-scaffold7009-snap-gene-0.41, maker-scaffold1304-snap-gene-2.33, augustus_masked-scaffold1008-abinit-gene-1.3, maker-scaffold1063-snap-gene-1.20, maker-scaffold7989-snap-gene-0.48, maker-scaffold1824-snap-gene-0.54, maker-scaffold2262-augustus-gene-0.19, maker-scaffold907-snap-gene-1.38, snap_masked-scaffold3764-abinit-gene-0.20, snap_masked-scaffold5322-abinit-gene-1.28, maker-scaffold5064-snap-gene-0.14, maker-scaffold604-augustus-gene-1.27,
maker-scaffold2607-augustus-gene-0.17, maker-scaffold7823-snap-gene-0.42, maker-scaffold4937-augustus-gene-0.32, maker-scaffold4956-augustus-gene-0.2, maker-scaffold371-snap-gene-2.36, maker-scaffold3412-snap-gene-0.33, maker-scaffold8798-snap-gene-0.22, maker-scaffold7856-augustus-gene-1.34, snap_masked-scaffold1621-abinit-gene-1.14, maker-scaffold3487-snap-gene-1.40, augustus_masked-scaffold2264-abinit-gene-0.10, augustus_masked-scaffold1023-abinit-gene-0.2, maker-scaffold9503-snap-gene-0.12, maker-scaffold17550-snap-gene-0.0, maker-scaffold7338-augustus-gene-0.31, augustus_masked-scaffold2528-abinit-gene-0.4, augustus_masked-scaffold4037-abinit-gene-3.8, maker-scaffold1762-augustus-gene-0.29, snap_masked-scaffold51-abinit-gene-4.11, maker-scaffold9044-augustus-gene-0.22, snap_masked-scaffold159-abinit-gene-1.35, augustus_masked-scaffold12869-abinit-gene-0.1, augustus_masked-scaffold1622-abinit-gene-0.5, maker-scaffold4252-augustus-gene-0.46, maker-scaffold2400-augustus-gene-1.38,
maker-scaffold759-snap-gene-1.37, maker-scaffold1953-augustus-gene-0.43, snap_masked-scaffold2391-abinit-gene-0.14, maker-scaffold2504-augustus-gene-1.20, maker-scaffold1147-augustus-gene-1.12, maker-scaffold3042-augustus-gene-0.41, maker-scaffold709-augustus-gene-0.30, maker-scaffold8541-augustus-gene-0.11, maker-scaffold5753-augustus-gene-1.38, maker-scaffold53-augustus-gene-1.15, snap_masked-scaffold1456-abinit-gene-1.17, augustus_masked-C8475107-abinit-gene-0.0, maker-scaffold3181-augustus-gene-0.45, maker-scaffold419-augustus-gene-0.31, augustus_masked-scaffold6255-abinit-gene-1.6, maker-scaffold6666-snap-gene-0.12, snap_masked-scaffold2684-abinit-gene-1.15, maker-scaffold3839-augustus-gene-2.21, maker-scaffold2913-snap-gene-2.37, maker-scaffold1536-augustus-gene-2.43, maker-scaffold305-augustus-gene-1.27, maker-scaffold3413-snap-gene-0.44, augustus_masked-scaffold10714-abinit-gene-0.0, maker-scaffold1809-augustus-gene-0.31, maker-scaffold288-snap-gene-1.29,
maker-scaffold984-augustus-gene-0.39, maker-scaffold5417-snap-gene-0.43, snap_masked-scaffold2722-abinit-gene-0.10, maker-scaffold297-augustus-gene-0.35, augustus_masked-scaffold10177-abinit-gene-0.1, maker-scaffold3711-augustus-gene-1.12, maker-scaffold12196-augustus-gene-0.25, maker-scaffold2528-augustus-gene-1.35, maker-scaffold2024-snap-gene-0.20, maker-scaffold4784-augustus-gene-1.12, maker-scaffold100-snap-gene-1.58, maker-scaffold6830-augustus-gene-0.23, maker-scaffold3929-snap-gene-1.36, maker-scaffold1906-augustus-gene-3.29, maker-scaffold8371-snap-gene-0.28, maker-scaffold370-augustus-gene-0.19, maker-scaffold1595-snap-gene-0.26, maker-scaffold578-snap-gene-0.20, snap_masked-scaffold3014-abinit-gene-0.16, maker-scaffold7250-snap-gene-0.24, maker-scaffold3412-augustus-gene-1.26, maker-scaffold7873-snap-gene-0.2, snap_masked-scaffold1477-abinit-gene-0.8, maker-scaffold466-augustus-gene-1.31, maker-scaffold5731-snap-gene-0.52,
augustus_masked-scaffold3450-abinit-gene-0.8, maker-scaffold4926-augustus-gene-0.29, maker-scaffold4056-snap-gene-0.17, maker-scaffold1962-augustus-gene-0.35, maker-scaffold4120-snap-gene-0.5, maker-scaffold843-snap-gene-0.28, maker-scaffold2348-snap-gene-0.19, maker-scaffold11917-augustus-gene-0.17, maker-scaffold2161-augustus-gene-1.30, maker-scaffold15906-augustus-gene-0.11, maker-scaffold2583-augustus-gene-0.24, maker-scaffold552-augustus-gene-0.36, maker-scaffold3722-augustus-gene-0.31, augustus_masked-scaffold9300-abinit-gene-0.3, maker-scaffold3195-augustus-gene-0.8, augustus_masked-scaffold389-abinit-gene-1.1, snap_masked-scaffold10654-abinit-gene-0.17, maker-scaffold3813-snap-gene-1.16, maker-scaffold3188-augustus-gene-0.10, maker-scaffold6306-snap-gene-0.49, maker-scaffold1145-snap-gene-1.42, maker-scaffold783-augustus-gene-2.22, snap_masked-scaffold1051-abinit-gene-0.29, maker-scaffold4685-augustus-gene-0.37, maker-scaffold2981-snap-gene-0.41,
maker-scaffold11388-augustus-gene-0.22, snap_masked-scaffold11269-abinit-gene-0.14, maker-scaffold3869-augustus-gene-0.22, maker-scaffold263-augustus-gene-0.48, maker-scaffold1080-snap-gene-0.33, maker-scaffold183-snap-gene-0.40, maker-scaffold2326-snap-gene-0.38, maker-scaffold1119-augustus-gene-0.35, maker-scaffold3709-augustus-gene-0.7, maker-scaffold8066-augustus-gene-0.38, maker-scaffold1192-augustus-gene-0.16, maker-scaffold2219-snap-gene-0.43, maker-scaffold1956-augustus-gene-0.7, maker-scaffold2700-snap-gene-0.30, snap_masked-scaffold525-abinit-gene-3.14, maker-scaffold9168-augustus-gene-0.16, snap_masked-scaffold6229-abinit-gene-1.18, maker-scaffold7250-snap-gene-0.25, maker-scaffold2662-snap-gene-1.40, snap_masked-scaffold2003-abinit-gene-0.17, maker-scaffold3258-augustus-gene-0.32, maker-scaffold7705-snap-gene-1.50, maker-scaffold2928-snap-gene-0.28, maker-scaffold5731-augustus-gene-0.43, maker-scaffold3020-augustus-gene-0.28,
maker-scaffold495-augustus-gene-0.35, maker-scaffold2229-snap-gene-1.37, augustus_masked-scaffold1300-abinit-gene-3.4, snap_masked-scaffold4210-abinit-gene-0.23, maker-scaffold990-snap-gene-0.47, maker-scaffold4252-snap-gene-0.52, maker-scaffold3209-augustus-gene-0.31, maker-scaffold2905-augustus-gene-1.37, maker-scaffold1292-snap-gene-1.50, snap_masked-scaffold2984-abinit-gene-0.20, maker-scaffold5742-snap-gene-1.18, maker-scaffold3820-augustus-gene-1.15, maker-scaffold8394-snap-gene-0.14, maker-scaffold349-augustus-gene-0.40, augustus_masked-scaffold789-abinit-gene-1.2, augustus_masked-scaffold2254-abinit-gene-0.4, maker-scaffold165-augustus-gene-0.34, maker-scaffold7085-snap-gene-1.20, maker-scaffold914-snap-gene-1.51, maker-scaffold605-augustus-gene-1.22, maker-scaffold15928-augustus-gene-0.14, snap_masked-scaffold942-abinit-gene-0.12, maker-scaffold9280-augustus-gene-0.15, snap_masked-scaffold433-abinit-gene-0.22, maker-scaffold4319-augustus-gene-0.23,
maker-scaffold4208-snap-gene-0.40, augustus_masked-C8398375-abinit-gene-0.0, maker-scaffold3360-snap-gene-0.27, maker-scaffold630-augustus-gene-2.35, maker-scaffold18-snap-gene-0.29, maker-scaffold18786-snap-gene-0.0, maker-scaffold5408-snap-gene-0.38, augustus_masked-scaffold1147-abinit-gene-1.1, maker-scaffold376-augustus-gene-1.29, maker-scaffold4172-augustus-gene-0.30, snap_masked-scaffold9543-abinit-gene-0.12, maker-scaffold6739-snap-gene-0.14, maker-scaffold6912-snap-gene-0.34, augustus_masked-scaffold2244-abinit-gene-3.0
